Organism: Gallus gallus

Inferred computationally, by protein orthology, from the curated human pathway; names of forms and residue numbers follow that pathway's proteins.

Steps (the source gives no order):

Step 1: Ficolin-2 binds to molecular patterns on the target cell surface
Inputs: 4 Ca2+ [extracellular region] + FCN2 dodecamer:MASP1 dimer:MASP2-1 dimer [extracellular region] + FCN2 ligands [plasma membrane]
Outputs: FCN2 ligands:FCN2 dodecamer:MASP1 dimer:MASP2-1 dimer:4xCa2+ [plasma membrane]
Where:
  FCN2 dodecamer:MASP1 dimer:MASP2-1 dimer = complex of MASP2-1 dimer, MASP1 dimer, FCN2 dodecamer
  MASP2-1 dimer = complex of 2 MASP2-1
  MASP1 dimer = complex of 2 MASP1(20-699)
  FCN2 dodecamer = complex of 4 FCN2 trimer
  FCN2 trimer = complex of 3 FCN2(26-313)
  FCN2 ligands = any of N-acetyl-D-glucosamine, 1,3-beta-D-glucan, Lipoteichoic acid, GalNAc
  N-acetyl-D-glucosamine = N-acetyl-beta-D-glucosamine
  GalNAc = N-acetyl-alpha-D-galactosamine
  FCN2 ligands:FCN2 dodecamer:MASP1 dimer:MASP2-1 dimer:4xCa2+ = complex of 4 Ca2+, FCN2 dodecamer:MASP1 dimer:MASP2-1 dimer, FCN2 ligands
References, PMID: 20032467, 14707097, 10679061, 15804047, 17215869, 15078867, 20375619, 17938215, 18596036

Step 2: Ficolin-1 binds to molecular patterns on the target cell surface
Inputs: FCN1 ligands [plasma membrane] + 4 Ca2+ [extracellular region] + FCN1 dodecamer:MASP1 dimer:MASP2-1 dimer [extracellular region]
Outputs: FCN1 ligands:FCN1 dodecamer:MASP1 dimer:MASP2-1 dimer:4xCa2+ [plasma membrane]
Where:
  FCN1 ligands = any of N-acetyl-D-glucosamine, GalNAc, Sialic acid
  Sialic acid = 9-O-acetylneuraminic acid
  FCN1 dodecamer:MASP1 dimer:MASP2-1 dimer = complex of MASP2-1 dimer, MASP1 dimer, FCN1 dodecamer
  FCN1 dodecamer = complex of 4 FCN1 trimer
  FCN1 trimer = complex of 3 FCN2(30-326)
  FCN1 ligands:FCN1 dodecamer:MASP1 dimer:MASP2-1 dimer:4xCa2+ = complex of FCN1 ligands, 4 Ca2+, FCN1 dodecamer:MASP1 dimer:MASP2-1 dimer
References, PMID: 20400674, 20375634, 20032467, 16116205, 11012776, 21730084, 18343499, 17897951

Members (3): FCN2, MASP1, MASP2

These steps make up the pathway: Ficolins bind to repetitive carbohydrate structures on the target cell surface
Reactome R-GGA-2855086; GO: complement activation, lectin pathway (GO:0001867)

Part of: Lectin pathway of complement activation

References, PMID: 20032467, 16116205, 11012776, 18406375, 11907111, 20375619, 19799112, 17544822